Brevibacillus fortis LJQJ21

Carbohydrate-active enzymes of this genome, by CAZy family (locus or protein name [GenBank protein]).
Taxonomy ID: 2126352
Lineage: cellular organisms; Bacteria; Bacillati; Bacillota; Bacilli; Caryophanales; Paenibacillaceae; Brevibacillus
Glycoside Hydrolases (GH) in 22 proteins; GlycosylTransferases (GT) in 53 proteins; Carbohydrate Esterases (CE) in 11 proteins; Auxiliary Activitys (AA) in 1 proteins; Carbohydrate-Binding Modules (CBM) in 11 proteins

GH2 (1): ACKKE8_31020 (EbgA) [XLR94030.1]
GH3 (1): ACKKE8_25195 [XLR92934.1]
GH4 (1): ACKKE8_30300 [XLR93893.1]
GH15 (2): ACKKE8_23300 [XLR92581.1]; ACKKE8_20225 [XLR92009.1]
GH18 (4): ACKKE8_30720 [XLR93973.1]; ACKKE8_06045 [XLR95223.1]; ACKKE8_02135 [XLR94490.1]; ACKKE8_14550 [XLR96814.1]
GH18+CBM12 (1): ACKKE8_09790 [XLR95922.1]
GH23 (2): ACKKE8_08030 [XLR95590.1]; ACKKE8_13805 [XLR96670.1]
GH24 (1): ACKKE8_04340 [XLR94892.1]
GH57+GT4 (1): ACKKE8_20235 [XLR92011.1]
GH63 (1): ACKKE8_30985 [XLR94024.1]
GH68 (3): ACKKE8_26850 [XLR93243.1]; ACKKE8_26855 [XLR93244.1]; ACKKE8_26860 [XLR93245.1]
GH73 (1): ACKKE8_20780 [XLR92117.1]
GH84 (1): ACKKE8_10200 [XLR96001.1]
GH171+CE4 (1): ACKKE8_11800 [XLR97192.1]
GT1 (1): ACKKE8_04405 [XLR94905.1]
GT2 (16): ACKKE8_06750 [XLR95342.1]; ACKKE8_30880 [XLR94003.1]; ACKKE8_09955 [XLR95954.1]; ACKKE8_27635 [XLR93389.1]; ACKKE8_05140 (fragment) [XLR95048.1]; ACKKE8_24315 [XLR97287.1]; ACKKE8_10010 [XLR95965.1]; ACKKE8_27640 [XLR93390.1]; ACKKE8_07785 [XLR95541.1]; ACKKE8_30890 [XLR94005.1]; ACKKE8_14120 [XLR96732.1]; ACKKE8_11855 [XLR96297.1]; ACKKE8_13315 [XLR96579.1]; ACKKE8_10040 [XLR95971.1]; ACKKE8_11735 [XLR96276.1]; ACKKE8_30730 [XLR97329.1]
GT2+GT2 (1): ACKKE8_24320 [XLR92772.1]
GT4 (11): ACKKE8_09490 [XLR95865.1]; ACKKE8_14110 [XLR96730.1]; ACKKE8_14010 (BshA) [XLR96710.1]; ACKKE8_03715 (PelF) [XLR94768.1]; ACKKE8_22885 [XLR97277.1]; ACKKE8_10000 [XLR95963.1]; ACKKE8_02775 [XLR94612.1]; ACKKE8_14130 [XLR96734.1]; ACKKE8_19435 [XLR91868.1]; ACKKE8_24310 [XLR92771.1]; ACKKE8_02765 [XLR94610.1]
GT8 (1): ACKKE8_04400 [XLR94904.1]
GT26 (1): ACKKE8_29170 [XLR93670.1]
GT27 (1): ACKKE8_09935 [XLR95950.1]
GT28 (4): ACKKE8_12890 [XLR96500.1]; ACKKE8_20460 (MurG) [XLR92054.1]; ACKKE8_22080 [XLR92362.1]; ACKKE8_01215 [XLR94329.1]
GT51 (4): ACKKE8_14485 [XLR96801.1]; ACKKE8_29605 [XLR93756.1]; ACKKE8_23115 [XLR92546.1]; ACKKE8_22410 [XLR92409.1]
GT119 (5): ACKKE8_20465 (SpovE) [XLR92055.1]; ACKKE8_00825 [XLR94272.1]; ACKKE8_12675 (FtsW) [XLR96458.1]; ACKKE8_08590 [XLR95694.1]; ACKKE8_10405 (RodA) [XLR96042.1]
GT121 (1): ACKKE8_09510 [XLR95869.1]
GTnc (4): ACKKE8_16250 [XLR97118.1]; ACKKE8_09495 [XLR95866.1]; ACKKE8_16245 [XLR97231.1]; ACKKE8_27645 [XLR93391.1]
GTnc+GT2 (1): ACKKE8_30930 [XLR94013.1]
CE4 (8): ACKKE8_26305 [XLR93143.1]; ACKKE8_30740 [XLR93976.1]; ACKKE8_19455 (PdaA) [XLR91872.1]; ACKKE8_18130 [XLR91619.1]; ACKKE8_04610 [XLR94946.1]; ACKKE8_02360 [XLR94535.1]; ACKKE8_01895 (PdaB) [XLR94462.1]; ACKKE8_26560 [XLR93189.1]
CE9 (1): ACKKE8_23905 (NagA) [XLR92697.1]
CE14 (1): ACKKE8_14005 (Bshb1) [XLR96709.1]
AA10+CBM5+CBM5 (1): ACKKE8_30395 [XLR93910.1]
CBM12 (1): ACKKE8_02095 [XLR97139.1]
CBM32 (1): ACKKE8_11000 [XLR96146.1]
CBM50 (5): ACKKE8_31480 [XLR94115.1]; ACKKE8_17630 [XLR91523.1]; ACKKE8_12145 [XLR96355.1]; ACKKE8_14390 [XLR96786.1]; ACKKE8_18045 [XLR91602.1]
CBM50+CBM50 (1): ACKKE8_29475 [XLR93731.1]
CBM50+CBM50+GH18 (1): ACKKE8_16585 [XLR91331.1]